Organism: Vreelandella arcis. Proteins placed by automatic annotation (unreviewed entries).

Sub-pathway: (S)-malate from isocitrate
Step 2 of 2: malate synthase (EC 2.3.3.9). Genes: glcB (SAMN04487951_101238, A0A1G9XE54)
  glyoxylate + acetyl-CoA + H2O = (S)-malate + CoA + H(+) [RHEA:18181]

Pathway: glyoxylate cycle (carbohydrate metabolism) in Vreelandella arcis.
